Organism: Populus trichocarpa
Source: MapMan bin assignment (PLAZA 5.0)

Genes assigned to this bin (7):
LOC18097568 LOC18106551 LOC7459135 LOC7460668 LOC7464559 LOC7497057 Potri.001G337466

MapMan bin: Solute transport > primary active transport > P-type ATPase superfamily > P4 family > phospholipid flippase complex > regulatory component ALIS
Identifier: 24.1.2.4.1.2
Parent bin: Solute transport > primary active transport > P-type ATPase superfamily > P4 family > phospholipid flippase complex
